Pathway: Benzoate degradation - Microbacter sp. GSS18
KEGG pathway mica00362
Organism: Microbacter sp. GSS18 (Prokaryotes > Bacteria > Bacteroidota > Microbacter)
Genes are placed on KEGG's reference pathway by orthology. The organism may not use every step.
Class: Metabolism > Xenobiotics biodegradation and metabolism

## Reactions
Catechol => 2-Hydroxymuconate semialdehyde. Catechol + Oxygen <=> 2-Hydroxymuconate semialdehyde (R00816, EC 1.13.11.2). Catalysed by catechol 2,3-dioxygenase: P0L94_11915, P0L94_15260.
3-Oxoadipyl-CoA => Succinyl-CoA + Acetyl-CoA. Succinyl-CoA + Acetyl-CoA <=> CoA + 3-Oxoadipyl-CoA (R00829, EC 2.3.1.16). Catalysed by acetyl-CoA acyltransferase: P0L94_04910, P0L94_12110.
3-Carboxy-cis,cis-muconate => 2-Carboxy-2,5-dihydro-5-oxofuran-2-acetate. 2-Carboxy-2,5-dihydro-5-oxofuran-2-acetate <=> 3-Carboxy-cis,cis-muconate (R03307, EC 5.5.1.2). Catalysed by 3-carboxy-cis,cis-muconate cycloisomerase: P0L94_12780.
2-Carboxy-2,5-dihydro-5-oxofuran-2-acetate <=> 2-Oxo-2,3-dihydrofuran-5-acetate. 2-Carboxy-2,5-dihydro-5-oxofuran-2-acetate <=> 2-Oxo-2,3-dihydrofuran-5-acetate + CO2 (R03470, EC 4.1.1.44). Catalysed by 4-carboxymuconolactone decarboxylase: P0L94_12675, P0L94_18270.
Parapyruvate => Pyruvate. Parapyruvate <=> 2 Pyruvate (R00008, EC 4.1.3.17). Catalysed by 4-hydroxy-4-methyl-2-oxoglutarate aldolase: ligK (P0L94_13935).
4-Hydroxybenzoate <=> 3,4-Dihydroxybenzoate. 4-Hydroxybenzoate + Oxygen + NADPH + H+ <=> 3,4-Dihydroxybenzoate + NADP+ + H2O (R01298, EC 1.14.13.2). Catalysed by p-hydroxybenzoate 3-monooxygenase: P0L94_12795.
4-Hydroxybenzoyl-CoA => 4-Hydroxybenzoate. 4-Hydroxybenzoyl-CoA + H2O <=> 4-Hydroxybenzoate + CoA (R01301, EC 3.1.2.23). Catalysed by 4-hydroxybenzoyl-CoA thioesterase: P0L94_13185.
3-Hydroxypimeloyl-CoA => 3-Oxopimeloyl-CoA. 3-Hydroxypimeloyl-CoA + NAD+ <=> 3-Oxopimeloyl-CoA + NADH + H+ (R05305, EC 1.1.1.35). Catalysed by 3-hydroxyacyl-CoA dehydrogenase / enoyl-CoA hydratase / 3-hydroxybutyryl-CoA epimerase: P0L94_16585.
3-Oxopimeloyl-CoA => Glutaryl-CoA. 3-Oxopimeloyl-CoA + CoA <=> Glutaryl-CoA + Acetyl-CoA (R05586, EC 2.3.1.16). Catalysed by acetyl-CoA acyltransferase: P0L94_04910, P0L94_12110.
Glutaryl-CoA => Crotonoyl-CoA. Glutaryl-CoA + Electron-transferring flavoprotein <=> Crotonoyl-CoA + Reduced electron-transferring flavoprotein + CO2 (R02488, EC 1.3.8.6). Catalysed by glutaryl-CoA dehydrogenase: P0L94_14030.
Crotonoyl-CoA => (S)-3-Hydroxybutanoyl-CoA. (S)-3-Hydroxybutanoyl-CoA <=> Crotonoyl-CoA + H2O (R03026, EC 4.2.1.17). Catalysed by enoyl-CoA hydratase: P0L94_12075; 3-hydroxyacyl-CoA dehydrogenase / enoyl-CoA hydratase / 3-hydroxybutyryl-CoA epimerase: P0L94_16585.
(S)-3-Hydroxybutanoyl-CoA => Acetoacetyl-CoA. (S)-3-Hydroxybutanoyl-CoA + NADP+ <=> Acetoacetyl-CoA + NADPH + H+ (R01976, EC 1.1.1.157). Catalysed by 3-hydroxybutyryl-CoA dehydrogenase: P0L94_16035.
Acetoacetyl-CoA => Acetyl-CoA. 2 Acetyl-CoA <=> CoA + Acetoacetyl-CoA (R00238, EC 2.3.1.16, 2.3.1.9). Catalysed by acetyl-CoA C-acetyltransferase: P0L94_03505, P0L94_16580; acetyl-CoA acyltransferase: P0L94_04910, P0L94_12110.
4-Methoxybenzoate => 4-Hydroxybenzoate. 4-Methoxybenzoate + Reduced acceptor + Oxygen <=> 4-Hydroxybenzoate + Formaldehyde + Acceptor + H2O (R01306, EC 1.14.99.15). Catalysed by 4-methoxybenzoate monooxygenase (O-demethylating): P0L94_13155.
2-Hydroxy-2-hydropyrone-4,6-dicarboxylate => 2-Pyrone-4,6-dicarboxylate. 2-Hydroxy-2-hydropyrone-4,6-dicarboxylate + NAD+ <=> 2-Pyrone-4,6-dicarboxylate + NADH + H+ (R04278, EC 1.1.1.312). Catalysed by 2-hydroxy-4-carboxymuconate semialdehyde hemiacetal dehydrogenase: P0L94_13920.
2-Pyrone-4,6-dicarboxylate => (1E)-4-Oxobut-1-ene-1,2,4-tricarboxylate. 2-Pyrone-4,6-dicarboxylate + H2O <=> (1E)-4-Oxobut-1-ene-1,2,4-tricarboxylate (R04277, EC 3.1.1.57). Catalysed by 2-pyrone-4,6-dicarboxylate lactonase: P0L94_13930.
(1E)-4-Oxobut-1-ene-1,2,4-tricarboxylate => 4-Carboxy-4-hydroxy-2-oxoadipate. 4-Carboxy-4-hydroxy-2-oxoadipate <=> (1E)-4-Oxobut-1-ene-1,2,4-tricarboxylate + H2O (R04478, EC 4.2.1.83). Catalysed by 4-oxalmesaconate hydratase: P0L94_13940.
4-Carboxy-4-hydroxy-2-oxoadipate <=> Oxaloacetate + Pyruvate (R00350, EC 4.1.3.17). Catalysed by 4-hydroxy-4-methyl-2-oxoglutarate aldolase: ligK.
2-Hydroxy-2-hydropyrone-4,6-dicarboxylate => 2-Pyrone-4,6-dicarboxylate. 2-Hydroxy-2-hydropyrone-4,6-dicarboxylate + NADP+ <=> 2-Pyrone-4,6-dicarboxylate + NADPH + H+ (R04279, EC 1.1.1.312). Catalysed by 2-hydroxy-4-carboxymuconate semialdehyde hemiacetal dehydrogenase: P0L94_13920.
3-Sulfocatechol => 2-Hydroxymuconate. 3-Sulfocatechol + Oxygen + H2O <=> 2-Hydroxymuconate + Sulfite (R07795, EC 1.13.11.2). Catalysed by catechol 2,3-dioxygenase: P0L94_11915, P0L94_15260.
